Organism: Parasphingorhabdus marina DSM 22363. Proteins placed by automatic annotation (unreviewed entries).

Sub-pathway: CDP-diacylglycerol from sn-glycerol 3-phosphate
Step 1 of 3: glycerol-3-phosphate 1-O-acyltransferase (EC 2.3.1.15). Genes: SAMN02745824_2676 (A0A1N6G4P9)
  sn-glycerol 3-phosphate + an acyl-CoA = a 1-acyl-sn-glycero-3-phosphate + CoA [RHEA:15325]
Step 2 of 3: 1-acylglycerol-3-phosphate O-acyltransferase (EC 2.3.1.51). Genes: SAMN02745824_2677 (A0A1N6G4R3)
  a 1-acyl-sn-glycero-3-phosphate + an acyl-CoA = a 1,2-diacyl-sn-glycero-3-phosphate + CoA [RHEA:19709]
Step 3 of 3: phosphatidate cytidylyltransferase (EC 2.7.7.41). Genes: SAMN02745824_2799 (A0A1N6GF02)
  a 1,2-diacyl-sn-glycero-3-phosphate + CTP + H(+) = a CDP-1,2-diacyl-sn-glycerol + diphosphate [RHEA:16229]

Pathway: CDP-diacylglycerol biosynthesis (phospholipid metabolism) in Parasphingorhabdus marina DSM 22363.
